One subsystem of EMBL GEMs Bacillus bataviensis LMG 21833, a genome-scale metabolic model of Bacillus bataviensis LMG 21833: 13 reactions and 8 genes.
The model file names no subsystems; reactions are grouped by the subsystem or pathway that their identifiers have in BiGG, VMH, KEGG or MetaCyc, so a group may be only a fragment of its pathway.

reaction | equation | compartment | EC | gene rule | PMID
3  nucleotidase  3  AMP | H2O + 3'-AMP → Adenosine + Phosphate | cytosol | 3.1.3.6 | WP_007083311.1 | -
3  nucleotidase  3  UMP | H2O + 3'-UMP → Phosphate + Uridine | cytosol | 3.1.3.6 | WP_007083311.1 | -
3  nucleotidase  3  cMP | H2O + 3'-cmp → Cytidine + Phosphate | cytosol | 3.1.3.6 | WP_007083311.1 | -
3  nucleotidase  guanosine 3  phosphate | H2O + 3'-GMP → Guanosine + Phosphate | cytosol | 3.1.3.6 | WP_007083311.1 | -
Deoxycytidine kinase | ATP + Deoxycytidine → ADP + DCMP + H+ | cytosol | 2.7.1.145, 2.7.1.213, 2.7.1.74 | WP_007085643.1 | -
Deoxyinosine kinase | ATP + Deoxyinosine → ADP + DIMP | cytosol | - | WP_007085642.1 | -
NAD kinase  GTP | GTP + NAD+ → GDP + H+ + NADP+ | cytosol | 2.7.1.23 | WP_007085466.1 | -
NAD kinase  dATP | DATP + NAD+ → DADP + H+ + NADP+ | cytosol | 2.7.1.23 | WP_007085466.1 | -
NAD kinase  dGTP | DGTP + NAD+ → DGDP + H+ + NADP+ | cytosol | 2.7.1.23 | WP_007085466.1 | -
NAD kinase  dCTP | DCTP + NAD+ → DCDP + H+ + NADP+ | cytosol | 2.7.1.23 | WP_007085466.1 | -
NAD kinase  dTTP | DTTP + NAD+ → DTDP + H+ + NADP+ | cytosol | 2.7.1.23 | WP_007085466.1 | -
Phosphoribosylformylglycinamidine synthase | ATP + N2-Formyl-N1-(5-phospho-D-ribosyl)glycinamide + L-Glutamine + H2O → ADP + 2-(Formamido)-N1-(5-phospho-D-ribosyl)acetamidine + L-Glutamate + 2 H+ + Phosphate | cytosol | 6.3.5.3 | WP_007083256.1 and WP_007083257.1 and WP_040344827.1 | -
Phosphoribosylaminoimidazole synthetase | ATP + 2-(Formamido)-N1-(5-phospho-D-ribosyl)acetamidine → ADP + 5-amino-1-(5-phospho-D-ribosyl)imidazole + H+ + Phosphate | cytosol | 6.3.3.1 | WP_007083253.1 | -

Subsystem: Nucleotides and nucleic acids